Biotin biosynthesis in Alkalispirillum mobile

Class: Cofactor biosynthesis. Proteins placed by automatic annotation (unreviewed entries).

Sub-pathway: 7,8-diaminononanoate from 8-amino-7-oxononanoate (SAM route)
Step 1 of 1: adenosylmethionine--8-amino-7-oxononanoate transaminase (EC 2.6.1.62). Genes: bioA (DFR31_1321, A0A498C694)
  (8S)-8-amino-7-oxononanoate + S-adenosyl-L-methionine = S-adenosyl-4-methylsulfanyl-2-oxobutanoate + (7R,8S)-7,8-diammoniononanoate [RHEA:16861]

Sub-pathway: biotin from 7,8-diaminononanoate
Step 1 of 2: dethiobiotin synthase (EC 6.3.3.3). Genes: bioD (DFR31_1407, A0A498CAC9)
  (7R,8S)-7,8-diammoniononanoate + CO2 + ATP = (4R,5S)-dethiobiotin + ADP + phosphate + 3 H(+) [RHEA:15805]
Step 2 of 2: biotin synthase (EC 2.8.1.6). Genes: bioB (DFR31_2181, A0A498BYB8)
  (4R,5S)-dethiobiotin + (sulfur carrier)-SH + 2 reduced [2Fe-2S]-[ferredoxin] + 2 S-adenosyl-L-methionine = (sulfur carrier)-H + biotin + 2 5'-deoxyadenosine + 2 L-methionine + 2 oxidized [2Fe-2S]-[ferredoxin] [RHEA:22060]

Not placed at a step:
Member: malonyl-[acyl-carrier protein] O-methyltransferase (EC 2.1.1.197). Genes: bioC (DFR31_2184, A0A498BXZ4)
  malonyl-[ACP] + S-adenosyl-L-methionine = malonyl-[ACP] methyl ester + S-adenosyl-L-homocysteine [RHEA:17105]
Member: 8-amino-7-oxononanoate synthase (EC 2.3.1.47). Genes: bioF (DFR31_2182, A0A498BZD5)
  6-carboxyhexanoyl-[ACP] + L-alanine + H(+) = (8S)-8-amino-7-oxononanoate + holo-[ACP] + CO2 [RHEA:42288]
